A KEGG organism pathway
Organism: Pantoea rwandensis (Prokaryotes > Bacteria > Enterobacteria > Pantoea)
Genes are placed on KEGG's reference pathway by orthology. The organism may not use every step.

Genes
LH22_06710: RNA pyrophosphohydrolase [K08311; EC 3.6.1.-]
rne (LH22_14810): ribonuclease E [K08300; EC 3.1.26.12]
LH22_01575: ATP-dependent RNA helicase RhlB [K03732; EC 5.6.2.7]
eno (LH22_06935): enolase [K01689; EC 4.2.1.11]
LH22_19690: polynucleotide phosphorylase/polyadenylase [K00962; EC 2.7.7.8]
LH22_16300: ATP-dependent RNA helicase RhlE [K11927; EC 5.6.2.7]
LH22_04625: exoribonuclease R [K12573; EC 3.1.13.1]
LH22_19680: DEAD/DEAH box helicase [K05592; EC 5.6.2.7]
LH22_00630: ATP-dependent DNA helicase RecG [K03654; EC 5.6.2.4]
LH22_01400: ATP-dependent DNA helicase RecQ [K03654; EC 5.6.2.4]
rho (LH22_01565): transcription termination factor Rho [K03628]
LH22_02910: 6-phosphofructokinase [K00850; EC 2.7.1.11]
LH22_13330: permease [K00850; EC 2.7.1.11]
dnaK (LH22_19120): molecular chaperone DnaK [K04043]
groEL (LH22_20080): molecular chaperone GroEL [K04077; EC 5.6.1.7]
hfq (LH22_04590): RNA-binding protein Hfq [K03666]
LH22_08010: polyphosphate kinase [K00937; EC 2.7.4.1]
LH22_16280: polyphosphate kinase [K22468; EC 2.7.4.34]
pcnB (LH22_18620): poly(A) polymerase I [K00970; EC 2.7.7.19]

This pathway is RNA degradation - Pantoea rwandensis.
KEGG pathway kln03018
Class: Genetic Information Processing > Folding, sorting and degradation
